Clusters of the STRING functional association network
Organism: Morganella morganii
Each line gives the genes, then the name.

AMG68976.1, yadH, AMG68978.1, AMG68979.1, AMG68980.1, AMG68981.1, AMG68982.1, AMG69729.1, AMG69730.1, AMG69731.1, AMG69732.1, AMG69733.1, AMG70852.1, AMG70853.1, AMG72075.1 -> Mixed, incl. ABC transporter transmembrane region, and Calcium ion binding
AMG69730.1, AMG69731.1, AMG69732.1, AMG69733.1, AMG72075.1 -> Mixed, incl. Peptidase C39 family, and YadA-like membrane anchor domain
AMG68978.1, AMG68979.1, AMG68980.1, AMG68981.1, AMG68982.1 -> Mixed, incl. Outer membrane efflux protein, and Extracellular space
lrp_3, lrp_2, AMG70951.1, AMG70952.1, AMG72331.1, asnC -> Helix_turn_helix ASNC type, and Mtb iron assimilation by chelation
emrB, AMG69161.1, AMG72210.1, AMG72211.1, AMG69229.1, AMG69230.1, AMG69239.1, AMG69240.1, AMG69425.1, AMG69530.1, AMG69531.1, AMG70000.1, AMG72319.1, AMG70800.1, emrB-2, AMG70802.1, AMG71134.1, AMG71300.1, AMG71301.1, AMG71644.1, AMG71717.1, AMG71718.1, AMG71719.1, accA, AMG71774.1, emrD, AMG72383.1 -> Mixed, incl. Suppression of phagosomal maturation, and Xenobiotic export from cell
emrB, AMG69161.1, AMG69229.1, AMG69230.1, AMG69530.1, AMG69531.1, AMG70000.1, AMG72319.1, AMG70800.1, emrB-2, AMG70802.1, AMG71134.1, AMG71644.1, AMG71717.1, AMG71718.1, AMG71719.1, accA, AMG72383.1 -> Mixed, incl. Xenobiotic export from cell, and Suppression of phagosomal maturation
emrB, AMG69161.1, AMG69229.1, AMG69230.1, AMG70000.1, AMG72319.1, AMG70800.1, emrB-2, AMG70802.1, AMG71134.1, AMG71644.1, AMG72383.1 -> Xenobiotic export from cell, and Suppression of phagosomal maturation
emrB, AMG69161.1, AMG70000.1, AMG71134.1, AMG71644.1, AMG72383.1 -> Mixed, incl. Xenobiotic export from cell, and Uncharacterised MFS-type transporter YbfB
AMG72210.1, AMG72211.1, AMG69425.1, AMG71300.1, AMG71301.1 -> Mixed, incl. AraC-like ligand binding domain, and Sugar (and other) transporter
alaS, AMG69558.1, AMG69951.1, degS, crp_2 -> Cyclic nucleotide-monophosphate binding domain, and PDZ domain
AMG68913.1, AMG68914.1, AMG68915.1, btuF, namA, AMG69110.1, AMG69923.1, AMG72258.1, AMG69924.1, AMG69965.1, AMG69966.1, AMG72263.1, AMG69967.1, AMG69998.1, AMG69999.1, AMG70001.1, AMG70003.1, AMG70004.1, AMG70021.1, AMG70022.1, AMG70023.1, AMG70271.1, AMG70272.1, AMG70273.1, AMG70274.1, AMG70287.1, btuC, AMG70460.1, AMG70560.1, AMG70561.1, AMG70562.1, AMG71112.1, AMG72339.1, AMG71259.1, AMG71260.1, AMG71342.1, AMG71343.1, AMG71344.1 -> Mixed, incl. Periplasmic binding protein, and Iron coordination entity transport
AMG68913.1, AMG68914.1, AMG68915.1, btuF, namA, AMG69110.1, AMG69923.1, AMG72258.1, AMG69924.1, AMG69965.1, AMG69966.1, AMG72263.1, AMG69967.1, AMG70021.1, AMG70022.1, AMG70023.1, AMG70271.1, AMG70272.1, AMG70273.1, AMG70274.1, AMG70287.1, btuC, AMG70460.1, AMG70560.1, AMG70561.1, AMG70562.1, AMG71112.1, AMG72339.1, AMG71259.1, AMG71260.1 -> Mixed, incl. Periplasmic binding protein, and FecCD transport family
btuF, namA, AMG69110.1, AMG69923.1, AMG72258.1, AMG69924.1, AMG69965.1, AMG69966.1, AMG72263.1, AMG69967.1, AMG70021.1, AMG70022.1, AMG70023.1, AMG70271.1, AMG70272.1, AMG70273.1, AMG70274.1, AMG70287.1, btuC, AMG70460.1, AMG70560.1, AMG70561.1, AMG70562.1, AMG71259.1, AMG71260.1 -> Mixed, incl. Periplasmic binding protein, and FecCD transport family
btuF, AMG69923.1, AMG72258.1, AMG69924.1, AMG70021.1, AMG70022.1, AMG70023.1, AMG70271.1, AMG70272.1, AMG70273.1, AMG70274.1, AMG70287.1, btuC, AMG70460.1, AMG70560.1, AMG70561.1, AMG70562.1, AMG71259.1, AMG71260.1 -> Mixed, incl. Periplasmic binding protein, and ABC 3 transport family
btuF, AMG70021.1, AMG70022.1, AMG70023.1, AMG70287.1, btuC -> Cobalamin transport, and ABC 3 transport family
AMG69923.1, AMG72258.1, AMG69924.1, AMG71259.1, AMG71260.1 -> ABC 3 transport family, and Periplasmic binding protein
AMG69998.1, AMG69999.1, AMG70001.1, AMG70003.1, AMG70004.1 -> Mixed, incl. Siderophore transmembrane transport, and Periplasmic binding protein
ybgC, tolQ, tolR, tolB, pal, cpoB, AMG69485.1, AMG69534.1, AMG69535.1, AMG69536.1, AMG69537.1, AMG69588.1, AMG69837.1, AMG69926.1, AMG69973.1, AMG70096.1, AMG70559.1, AMG70659.1, AMG70660.1, AMG70796.1, AMG70797.1, AMG71135.1, btuB, AMG71699.1, AMG71700.1, AMG71701.1, AMG71702.1, AMG71703.1, AMG71704.1, AMG72002.1, AMG72387.1, AMG72019.1, AMG72020.1, AMG72021.1, AMG72079.1, exbD -> Mixed, incl. Siderophore transmembrane transporter activity, and TonB-dependent Receptor Plug Domain
ybgC, tolQ, tolR, tolB, pal, cpoB, AMG69485.1, AMG69588.1, AMG69837.1, AMG69926.1, AMG69973.1, AMG70096.1, AMG70559.1, AMG70659.1, AMG70660.1, AMG70796.1, AMG70797.1, AMG71135.1, btuB, AMG71699.1, AMG71700.1, AMG71701.1, AMG71702.1, AMG71703.1, AMG71704.1, AMG72002.1, AMG72019.1, AMG72020.1, AMG72021.1, AMG72079.1, exbD -> Mixed, incl. Siderophore transmembrane transporter activity, and FecR protein
ybgC, tolQ, tolR, tolB, pal, cpoB, AMG69485.1, AMG69588.1, AMG69837.1, AMG69926.1, AMG69973.1, AMG70096.1, AMG70559.1, AMG70659.1, AMG70660.1, AMG70796.1, AMG70797.1, AMG71135.1, btuB, AMG72002.1, AMG72019.1, AMG72020.1, AMG72021.1, AMG72079.1, exbD -> Mixed, incl. Siderophore transmembrane transporter activity, and FecR protein
ybgC, tolQ, tolR, tolB, pal, cpoB, AMG69485.1, AMG69588.1, AMG69926.1, AMG69973.1, AMG70096.1, AMG70796.1, AMG70797.1, AMG71135.1, btuB, AMG72019.1, AMG72020.1, AMG72021.1, AMG72079.1, exbD -> Mixed, incl. Siderophore transmembrane transporter activity, and FecR protein
ybgC, tolQ, tolR, tolB, pal, cpoB, AMG69485.1, AMG69926.1, AMG69973.1, AMG70096.1, btuB, AMG72021.1, AMG72079.1, exbD -> Mixed, incl. Siderophore transmembrane transporter activity, and Biopolymer transport protein ExbD/TolR
AMG69973.1, AMG70096.1, AMG72021.1, AMG72079.1, exbD -> Energy transducer activity, and Biopolymer transport protein ExbD/TolR
tolQ, tolR, tolB, pal, cpoB -> Mixed, incl. Bacteriocin transport, and Biopolymer transport protein ExbD/TolR
AMG69588.1, AMG70796.1, AMG70797.1, AMG71135.1, AMG72019.1, AMG72020.1 -> FecR protein, and Siderophore transmembrane transport
AMG69837.1, AMG70559.1, AMG70659.1, AMG70660.1, AMG72002.1 -> Putative esterase, and Outer membrane protein beta-barrel family
AMG71699.1, AMG71700.1, AMG71701.1, AMG71702.1, AMG71703.1, AMG71704.1 -> Mixed, incl. Gram-negative bacterial TonB protein C-terminal, and Transmembrane beta strand
AMG69534.1, AMG69535.1, AMG69536.1, AMG69537.1, AMG72387.1 -> SbmA/BacA-like family, and Integral component of cell outer membrane
rumA, AMG69576.1, AL531_06450, AMG70621.1, AMG70622.1, efeU, AMG70624.1, AMG70625.1, AMG71218.1, AMG71219.1 -> Mixed, incl. Dyp-type peroxidase family , and Iron ion transmembrane transporter activity
AMG70621.1, AMG70622.1, efeU, AMG70624.1, AMG70625.1 -> Iron ion transmembrane transporter activity, and Ferrochelatase activity
fbpC, AMG68968.1, AMG68969.1, AMG69073.1, AMG69074.1, AMG69075.1, AMG69076.1, mnmC, potD, potC, potB, potA, AMG71895.1, AMG71896.1, AMG71897.1, AMG72380.1, AMG71898.1, AMG71899.1, nfi, AMG71903.1, hupA, AMG71905.1, AMG72094.1, AMG72108.1, thiQ, thiP, tbpA, rppH, lgt -> Mixed, incl. Thiamine transport, and TOBE domain
fbpC, AMG68968.1, AMG68969.1, AMG69073.1, AMG69074.1, AMG69075.1, AMG69076.1, potD, potC, potB, potA, AMG71895.1, AMG71896.1, AMG71897.1, AMG72380.1, AMG71898.1, AMG71899.1 -> Mixed, incl. Bacterial extracellular solute-binding protein, and TOBE domain
potD, potC, potB, potA, AMG71895.1, AMG71896.1, AMG71897.1, AMG72380.1, AMG71898.1, AMG71899.1 -> Mixed, incl. ABC-type polyamine transporter activity, and TOBE domain
dksA, clpB, AMG69191.1, AMG69192.1, AMG69193.1, trxA_2, AMG69263.1, dps, cspD, clpS, clpA, AMG69343.1, grpE, AMG69518.1, AMG69722.1, AMG72265.1, msrB, tpx, sodB, purR, htpX, gcvR, bcp, AMG70376.1, AMG72300.1, AMG70918.1, cueR, htpG, lon, clpX, clpP, tsaA, rpoD, rpoH, groEL, groES, AMG71212.1, bmrR_1, AMG71298.1, ahpF, greA, msrA, AMG71471.1, sodA, hslR, hslO, yibN, hslU, hslV, dnaK, dnaJ -> Mixed, incl. Stress response, and Cellular oxidant detoxification
AMG71896.1, AMG71897.1, AMG72380.1, AMG71898.1, AMG71899.1 -> Mixed, incl. TOBE domain, and Bacterial extracellular solute-binding protein
fbpC, AMG68968.1, AMG68969.1, AMG69073.1, AMG69074.1, AMG69075.1 -> ABC-type ferric iron transporter activity, and Bacterial extracellular solute-binding protein
dksA, clpB, dps, cspD, clpS, clpA, grpE, AMG69518.1, AMG69722.1, AMG72265.1, AMG72300.1, AMG70918.1, cueR, htpG, lon, clpX, clpP, rpoD, rpoH, groEL, groES, AMG71212.1, bmrR_1, greA, hslR, hslO, hslU, hslV, dnaK, dnaJ -> Mixed, incl. Stress response, and ATP-dependent protein folding chaperone
clpB, dps, cspD, clpS, clpA, grpE, AMG69518.1, AMG69722.1, AMG72265.1, AMG72300.1, AMG70918.1, htpG, lon, clpX, clpP, groEL, groES, AMG71212.1, hslR, hslO, hslU, hslV, dnaK, dnaJ -> Mixed, incl. Stress response, and ATP-dependent protein folding chaperone
thiQ, thiP, tbpA, rppH, lgt -> Thiamine transport, and NUDIX hydrolase
rarD, AMG68953.1, AMG68975.1, AMG69300.1, AMG69301.1, AMG69303.1, AMG70127.1, AMG70306.1, AMG70309.1, AMG70310.1, dapE, AMG70312.1, ampG, AMG70966.1, AMG70972.1, AMG72361.1 -> Mostly uncharacterized, incl. Peptidase family S49, and Amino-acid betaine metabolic process
